L-proline biosynthesis in Ginsengibacter hankyongi

Class: Amino-acid biosynthesis. Proteins placed by automatic annotation (unreviewed entries).

Sub-pathway: L-proline from L-glutamate 5-semialdehyde
Step 1 of 1: pyrroline-5-carboxylate reductase (EC 1.5.1.2). Genes: proC (FW778_04830, A0A5J5IPC5)
  L-proline + NAD(+) = (S)-1-pyrroline-5-carboxylate + NADH + 2 H(+) [RHEA:14105]
  L-proline + NADP(+) = (S)-1-pyrroline-5-carboxylate + NADPH + 2 H(+) [RHEA:14109]

Not placed at a step:
Other members. Genes: rocD (FW778_16725, A0A5J5IH23)
